# Mycobacterium avium subsp. hominissuis W9

Carbohydrate-active enzymes of this genome, by CAZy family (locus or protein name [GenBank protein]).
Taxonomy ID: 439334
Lineage: cellular organisms; Bacteria; Bacillati; Actinomycetota; Actinomycetes; Mycobacteriales; Mycobacteriaceae; Mycobacterium; Mycobacterium avium complex (MAC); Mycobacterium avium
Glycoside Hydrolases (GH) in 39 proteins; GlycosylTransferases (GT) in 56 proteins; Carbohydrate Esterases (CE) in 19 proteins; Carbohydrate-Binding Modules (CBM) in 5 proteins

GH3
  H8Z48_01075 [UBV00895.1]
  H8Z48_01430 [UBV00961.1]
GH5
  H8Z48_22350 [UBV00420.1]
  H8Z48_14110 [UBU98992.1]
GH6
  H8Z48_22385 [UBV00423.1]
GH13
  H8Z48_16530 [UBU99413.1]
  H8Z48_00565 (TreS) [UBV00805.1]
  H8Z48_12030 [UBU98628.1]
  H8Z48_15775 [UBU99281.1]
  H8Z48_10195 (TreY) [UBV02516.1]
GH15
  H8Z48_15385 [UBU99215.1]
  H8Z48_10760 [UBV02620.1]
GH16
  H8Z48_12450 [UBU98706.1]
  H8Z48_01885 [UBV01043.1]
GH38
  H8Z48_03545 [UBV01332.1]
GH57
  H8Z48_06855 [UBV01924.1]
GH65
  H8Z48_04420 [UBV01491.1]
GH76
  H8Z48_02180 [UBV01091.1]
GH77
  H8Z48_11585 (MalQ) [UBV02765.1]
GH92
  H8Z48_03305 [UBV01292.1]
GH176
  H8Z48_19330 [UBU99894.1]
GH178
  H8Z48_12470 [UBU98709.1]
GH183
  H8Z48_19280 [UBU99886.1]
  H8Z48_21935 [UBV00350.1]
  H8Z48_22360 [UBV00422.1]
GHnc
  H8Z48_12485 [UBU98712.1]
  H8Z48_18365 [UBU99734.1]
  H8Z48_15675 [UBU99266.1]
  H8Z48_20705 [UBV00131.1]
  H8Z48_19480 (fragment) [UBU99917.1]
  H8Z48_17280 [UBU99536.1]
  H8Z48_16005 [UBU99319.1]
  H8Z48_00080 [UBV02830.1]
  H8Z48_18285 [UBV03114.1]
  H8Z48_12130 [UBV03016.1]
GT1
  H8Z48_18435 (fragment) [UBU99747.1]
  H8Z48_07910 [UBV02115.1]
  H8Z48_18440 (fragment) [UBU99748.1]
  H8Z48_08010 [UBV02135.1]
  H8Z48_12520 [UBU98718.1]
  H8Z48_09895 [UBV02469.1]
  H8Z48_09920 [UBV02473.1]
  H8Z48_09900 [UBV02470.1]
  H8Z48_06305 [UBV01823.1]
GT2
  H8Z48_22740 [UBV00481.1]
  H8Z48_05775 [UBV01732.1]
  H8Z48_21475 [UBV00271.1]
  H8Z48_03075 (fragment) [UBV01254.1]
  H8Z48_05760 [UBV01729.1]
  H8Z48_13210 [UBU98833.1]
  H8Z48_03745 (MftF) [UBV01369.1]
  H8Z48_22600 [UBV00458.1]
  H8Z48_09935 (fragment) [UBV02987.1]
  H8Z48_05010 (fragment) [UBV02909.1]
GT4
  H8Z48_03170 [UBV01270.1]
  H8Z48_05780 [UBV01733.1]
  H8Z48_01315 [UBV00940.1]
  H8Z48_12480 [UBU98711.1]
  H8Z48_19335 [UBU99895.1]
  H8Z48_06850 [UBV01923.1]
  H8Z48_18425 [UBU99746.1]
  H8Z48_17355 (GlgA) [UBU99549.1]
  H8Z48_18465 [UBU99753.1]
  H8Z48_02785 (MshA) [UBV01202.1]
  H8Z48_05870 [UBV01749.1]
  H8Z48_13870 [UBU98946.1]
  H8Z48_08820 [UBV02280.1]
  H8Z48_14490 [UBU99056.1]
GT9
  H8Z48_05735 [UBV01724.1]
  H8Z48_05755 [UBV01728.1]
GT20
  H8Z48_20780 [UBV00145.1]
GT28
  H8Z48_13725 (MurG) [UBU98921.1]
GT35
  H8Z48_16525 [UBU99412.1]
GT39
  H8Z48_18520 [UBV03117.1]
GT51
  H8Z48_21685 (Pona2) [UBV00306.1]
  H8Z48_23630 [UBV00634.1]
GT53
  H8Z48_22665 [UBV00468.1]
  H8Z48_22850 [UBV00501.1]
  H8Z48_22670 [UBV00469.1]
  H8Z48_22645 [UBV00464.1]
GT81
  H8Z48_17375 [UBU99553.1]
GT83
  H8Z48_01890 [UBV01044.1]
  H8Z48_10555 [UBV02581.1]
GT85
  H8Z48_22640 [UBV00463.1]
GT87
  H8Z48_17640 [UBU99604.1]
  H8Z48_13835 [UBU98940.1]
GT89
  H8Z48_22725 [UBV03200.1]
GT119
  H8Z48_13730 (FtsW) [UBU98922.1]
  H8Z48_23985 [UBV00695.1]
GTnc
  H8Z48_05785 [UBV01734.1]
  H8Z48_18430 [UBV03116.1]
CE1
  H8Z48_22720 [UBV00478.1]
  H8Z48_23005 (fragment) [UBV00525.1]
  H8Z48_12140 [UBU98647.1]
  H8Z48_00580 [UBV00808.1]
  H8Z48_22715 [UBV03199.1]
CE4
  H8Z48_18010 [UBU99673.1]
CE5
  H8Z48_12460 [UBU98707.1]
  H8Z48_00400 [UBV00776.1]
  H8Z48_04150 [UBV01440.1]
  H8Z48_22075 [UBV00370.1]
  H8Z48_12550 [UBU98724.1]
  H8Z48_14370 [UBU99036.1]
  H8Z48_04755 [UBV02904.1]
  H8Z48_11465 [UBV02744.1]
  H8Z48_04145 [UBV02897.1]
  H8Z48_15850 [UBV03081.1]
CE9
  H8Z48_04625 (NagA) [UBV01527.1]
CE14
  H8Z48_17585 (MshB) [UBU99594.1]
  H8Z48_18070 (McA) [UBU99684.1]
CBM2
  H8Z48_12695 [UBU98749.1]
CBM48+GH13
  H8Z48_05690 (GlgX) [UBV01718.1]
  H8Z48_16535 (GlgB) [UBU99414.1]
  H8Z48_10190 (TreZ) [UBV02515.1]
  H8Z48_10200 (GlgX) [UBV02517.1]